Organism: Brachypodium distachyon
Source: MapMan bin assignment (PLAZA 5.0)

Factor (1):
LOC100826196

Factor (1):
LOC100841865

Factor (2):
- Bradi4g43442
- LOC100838045 (U3 small nucleolar ribonucleoprotein protein MPP10)

MapMan bin: Protein biosynthesis > ribosome biogenesis > small ribosomal subunit (SSU) > SSU processome > pre-40S ribosomal subunit nuclear assembly > MPP10 module
Identifier: 17.1.3.2.1.1
Parent bin: Protein biosynthesis > ribosome biogenesis > small ribosomal subunit (SSU) > SSU processome > pre-40S ribosomal subunit nuclear assembly
Child terms with annotated genes: Protein biosynthesis > ribosome biogenesis > small ribosomal subunit (SSU) > SSU processome > pre-40S ribosomal subunit nuclear assembly > MPP10 module > assembly factor (Imp3) (1); Protein biosynthesis > ribosome biogenesis > small ribosomal subunit (SSU) > SSU processome > pre-40S ribosomal subunit nuclear assembly > MPP10 module > assembly factor (Imp4) (1); Protein biosynthesis > ribosome biogenesis > small ribosomal subunit (SSU) > SSU processome > pre-40S ribosomal subunit nuclear assembly > MPP10 module > assembly factor (Mpp10) (2)
